Organism: Nitrosopumilus zosterae. Proteins placed by automatic annotation (unreviewed entries).

Sub-pathway: 2-hydroxy-3-oxobutyl phosphate from D-ribulose 5-phosphate
Step 1 of 1: 3,4-dihydroxy-2-butanone-4-phosphate synthase (EC 4.1.99.12). Genes: NZNM25_16110 (A0A2S2KT20)
  D-ribulose 5-phosphate = (2S)-2-hydroxy-3-oxobutyl phosphate + formate + H(+) [RHEA:18457]

Sub-pathway: riboflavin from 2-hydroxy-3-oxobutyl phosphate and 5-amino-6-(D-ribitylamino)uracil
Step 1 of 2: 6,7-dimethyl-8-ribityllumazine synthase (EC 2.5.1.78). Genes: NZNM25_16100 (A0A2S2KT57)
  (2S)-2-hydroxy-3-oxobutyl phosphate + 5-amino-6-(D-ribitylamino)uracil = 6,7-dimethyl-8-(1-D-ribityl)lumazine + phosphate + 2 H2O + H(+) [RHEA:26152]

Not placed at a step:
Member: 2,5-diamino-6-(ribosylamino)-4(3H)-pyrimidinone 5'-phosphate reductase (EC 1.1.1.302). Genes: NZNM25_16070 (A0A2S2KT47)
  2,5-diamino-6-(1-D-ribitylamino)pyrimidin-4(3H)-one 5'-phosphate + NAD(+) = 2,5-diamino-6-(1-D-ribosylamino)pyrimidin-4(3H)-one 5'-phosphate + NADH + H(+) [RHEA:27274]
  2,5-diamino-6-(1-D-ribitylamino)pyrimidin-4(3H)-one 5'-phosphate + NADP(+) = 2,5-diamino-6-(1-D-ribosylamino)pyrimidin-4(3H)-one 5'-phosphate + NADPH + H(+) [RHEA:27278]

Pathway: riboflavin biosynthesis (cofactor biosynthesis) in Nitrosopumilus zosterae.
